MapMan bin: Protein homeostasis > protein quality control > Hsp90 chaperone system > chaperone (Hsp90)
Species: Sequoiadendron giganteum
Database: MapMan bin assignment (PLAZA 5.0)
Identifier: 19.1.6.1
Parent bin: Protein homeostasis > protein quality control > Hsp90 chaperone system

Genes assigned to this bin (7):
SEGI_03404 SEGI_22648 SEGI_14004 SEGI_24997 SEGI_37160 SEGI_16182 SEGI_06170
